One subsystem of EMBL GEMs Oceanicola litoreus DSM 29440, a genome-scale metabolic model of Oceanicola litoreus DSM 29440: 29 reactions and 16 genes.
The model file names no subsystems; reactions are grouped by the subsystem or pathway that their identifiers have in BiGG, VMH, KEGG or MetaCyc, so a group may be only a fragment of its pathway.

- H2O + Two disacharide linked murein units, pentapeptide crosslinked tetrapeptide (A2pm->D-ala) (middle of chain) => Two linked disacharide pentapeptide and tetrapeptide murein units (uncrosslinked, middle of chain) in the periplasm. Murein D,D-endopeptidase (murein5px4p) (periplasm), encoded by WP_074254340.1 or WP_074256881.1.
- H2O + Three disacharide linked murein units (tetrapeptide crosslinked tetrapeptide (A2pm->D-ala) & tetrapeptide corsslinked tetrapeptide (A2pm->D-ala)) (middle of chain) => Three disacharide linked murein units (tetrapeptide crosslinked tetrapeptide (A2pm->D-ala), one uncrosslinked tetrapaptide) (middle of chain) in the periplasm. Murein D,D-endopeptidase (murein4px4px4p) (periplasm), encoded by WP_074254340.1 or WP_074256881.1.
- Three disacharide linked murein units (tetrapeptide crosslinked tetrapeptide (A2pm->D-ala), one uncrosslinked tetrapaptide) (middle of chain) => N-Acetyl-D-glucosamine(anhydrous)N-Acetylmuramyl-tetrapeptide + Two disacharide linked murein units, tetrapeptide corsslinked tetrapeptide (A2pm->D-ala) (middle of chain) in the periplasm. Murein lytic transglycosylase (murein4px4p4p) (periplasm), encoded by WP_074257349.1 or WP_074257949.1 or WP_084193098.1 or WP_084193224.1.
- N-Acetyl-D-glucosamine(anhydrous)N-Acetylmuramyl-tetrapeptide + H2O => L-alanine-D-glutamate-meso-2,6-diaminoheptanedioate-D-alanine + N-Acetyl-D-glucosamine(anhydrous)N-Acetylmuramic acid in the periplasm. N-Acetyl-D-glucosamine(anhydrous)N-Acetylmuramyl-tetrapeptide amidase (periplasm), encoded by WP_074255127.1.
- ATP [cytosol] + H2O [cytosol] + L-alanine-D-glutamate-meso-2,6-diaminoheptanedioate-D-alanine [periplasm] => L-alanine-D-glutamate-meso-2,6-diaminoheptanedioate-D-alanine [cytosol] + ADP [cytosol] + H+ [cytosol] + Phosphate [cytosol]. Tetrapeptide (LalaDgluMdapDala) transport via ABC system (periplasm), no gene assigned.
- L-alanine-D-glutamate-meso-2,6-diaminoheptanedioate-D-alanine + H2O => L-alanine-D-glutamate-meso-2,6-diaminoheptanedioate + D-Alanine in the cytosol. Tetrapeptide L,D-carboxypeptidase, no gene assigned.
- L-alanine-D-glutamate-meso-2,6-diaminoheptanedioate + H2O => Meso-2,6-Diaminoheptanedioate + L-alanine-D-glutamate in the cytosol. L-alanyl-gamma-D-glutamyl-meso-diaminopimelate hydrolase, no gene assigned.
- L-alanine-D-glutamate <=> L-alanine-L-glutamate in the cytosol. L-alanyl-gamma-glutamate epimerase (EC 5.1.1.20), encoded by WP_074254279.1.
- L-alanine-L-glutamate + H2O => L-Alanine + L-Glutamate in the cytosol. L-alanyl-gamma-L-glutamate peptidase (EC 3.4.13.18), no gene assigned.
- N-Acetyl-D-glucosamine(anhydrous)N-Acetylmuramyl-tetrapeptide + H2O => D-Alanine + N-Acetyl-D-glucosamine(anhydrous)N-Acetylmuramyl-tripeptide in the periplasm. N-Acetyl-D-glucosamine(anhydrous)N-Acetylmuramyl-tetrapeptide L,D-carboxypeptidase (periplasmic), no gene assigned.
- N-Acetyl-D-glucosamine(anhydrous)N-Acetylmuramyl-tripeptide + H2O => L-alanine-D-glutamate-meso-2,6-diaminoheptanedioate + N-Acetyl-D-glucosamine(anhydrous)N-Acetylmuramic acid in the periplasm. N-Acetyl-D-glucosamine(anhydrous)N-Acetylmuramyl-tripeptide amidase (periplasm), encoded by WP_074255127.1.
- ATP [cytosol] + H2O [cytosol] + L-alanine-D-glutamate-meso-2,6-diaminoheptanedioate [periplasm] => L-alanine-D-glutamate-meso-2,6-diaminoheptanedioate [cytosol] + ADP [cytosol] + H+ [cytosol] + Phosphate [cytosol]. Tripeptide (LalaDgluMdap) transport via ABC system (periplasm), no gene assigned.
- N-Acetyl-D-glucosamine(anhydrous)N-Acetylmuramyl-tripeptide [periplasm] + H+ [periplasm] => N-Acetyl-D-glucosamine(anhydrous)N-Acetylmuramyl-tripeptide [cytosol] + H+ [cytosol]. GlcNAc-anhMurNAc tripeptide transport in via proton symport (periplasm), no gene assigned.
- N-Acetyl-D-glucosamine(anhydrous)N-Acetylmuramyl-tripeptide + H2O => L-alanine-D-glutamate-meso-2,6-diaminoheptanedioate + N-Acetyl-D-glucosamine(anhydrous)N-Acetylmuramic acid in the cytosol. N-Acetyl-D-glucosamine(anhydrous)N-Acetylmuramyl-tripeptide amidase, encoded by WP_074257561.1.
- N-Acetyl-D-glucosamine(anhydrous)N-Acetylmuramic acid + H2O => N-Acetyl-D-glucosamine + 1,6-anhydrous-N-Acetylmuramate in the cytosol. N-Acetyl-D-glucosamine(anhydrous)N-Acetylmuramyl beta -1,4-N-acetylglucosaminidase, encoded by WP_084192966.1.
- N-Acetyl-D-glucosamine + ATP => N-Acetyl-D-glucosamine 6-phosphate + ADP + H+ in the cytosol. N-acetylglucosamine kinase (EC 2.7.1.59), no gene assigned.
- 1,6-anhydrous-N-Acetylmuramate + ATP + H2O => N-acetylmuramate 6-phosphate + ADP + H+ in the cytosol. 1,6-anhydrous-N-Acetylmuramate kinase, encoded by WP_074255277.1.
- N-Acetyl-D-glucosamine(anhydrous)N-Acetylmuramyl-tripeptide + H2O => N-Acetyl-D-glucosamine + 1,6-anhydrous-N-Acetylmuramyl-tripeptide in the cytosol. N-Acetyl-D-glucosamine(anhydrous)N-Acetylmuramyl-tripeptide beta -1,4-N-acetylglucosaminidase, encoded by WP_084192966.1.
- 1,6-anhydrous-N-Acetylmuramyl-tripeptide + H2O => L-alanine-D-glutamate-meso-2,6-diaminoheptanedioate + 1,6-anhydrous-N-Acetylmuramate in the cytosol. Anhydrous-N-Acetylmuramyl-tripeptide amidase, encoded by WP_074257561.1.
- N-Acetyl-D-glucosamine(anhydrous)N-Acetylmuramyl-tetrapeptide [periplasm] + H+ [periplasm] => N-Acetyl-D-glucosamine(anhydrous)N-Acetylmuramyl-tetrapeptide [cytosol] + H+ [cytosol]. GlcNAc-anhMurNAc tetrapeptide transport in via proton symport (periplasm), no gene assigned.
- N-Acetyl-D-glucosamine(anhydrous)N-Acetylmuramyl-tetrapeptide + H2O => L-alanine-D-glutamate-meso-2,6-diaminoheptanedioate-D-alanine + N-Acetyl-D-glucosamine(anhydrous)N-Acetylmuramic acid in the cytosol. N-Acetyl-D-glucosamine(anhydrous)N-Acetylmuramyl-tetrapeptide amidase, encoded by WP_074257561.1.
- N-Acetyl-D-glucosamine(anhydrous)N-Acetylmuramyl-tetrapeptide + H2O => N-Acetyl-D-glucosamine + 1,6-anhydrous-N-Acetylmuramyl-tetrapeptide in the cytosol. N-Acetyl-D-glucosamine(anhydrous)N-Acetylmuramyl-tetrapeptide beta -1,4-N-acetylglucosaminidase, encoded by WP_084192966.1.
- 1,6-anhydrous-N-Acetylmuramyl-tetrapeptide + H2O => L-alanine-D-glutamate-meso-2,6-diaminoheptanedioate-D-alanine + 1,6-anhydrous-N-Acetylmuramate in the cytosol. Anhydrous-N-Acetylmuramyl-tetrapeptide amidase, encoded by WP_074257561.1.
- H2O + Two disacharide linked murein units, tetrapeptide corsslinked tetrapeptide (A2pm->D-ala) (middle of chain) => Two linked disacharide tetrapeptide murein units (uncrosslinked, middle of chain) in the periplasm. Murein D,D-endopeptidase (murein4px4p) (periplasm), encoded by WP_074254340.1 or WP_074256881.1.
- Two linked disacharide tetrapeptide murein units (uncrosslinked, middle of chain) => 2 N-Acetyl-D-glucosamine(anhydrous)N-Acetylmuramyl-tetrapeptide in the periplasm. Murein lytic transglycosylase (murein4p4p) (periplasm), encoded by WP_074257349.1 or WP_074257949.1 or WP_084193098.1 or WP_084193224.1.
- H2O + Two disacharide linked murein units, tripeptide crosslinked tripeptide (A2pm->A2pm) (middle of chain) => Two linked disacharide tripeptide murein units (uncrosslinked, middle of chain) in the periplasm. Murein L,D-endopeptidase (murein3px3p) (periplasm), encoded by WP_074255093.1 or WP_074257136.1 or WP_074257209.1 or WP_084193066.1 or WP_084193234.1.
- Two linked disacharide tripeptide murein units (uncrosslinked, middle of chain) => 2 N-Acetyl-D-glucosamine(anhydrous)N-Acetylmuramyl-tripeptide in the periplasm. Murein lytic transglycosylase (murein3p3p) (periplasm), encoded by WP_074257349.1 or WP_074257949.1 or WP_084193098.1 or WP_084193224.1.
- H2O + Two disacharide linked murein units, pentapeptide corsslinked tripeptide (A2pm->A2pm) (middle of chain) => Two linked disacharide pentapeptide and tripeptide murein units (uncrosslinked, middle of chain) in the periplasm. Murein L,D-endopeptidase (murein5px3p) (periplasm), encoded by WP_074255093.1 or WP_074257136.1 or WP_074257209.1 or WP_084193066.1 or WP_084193234.1.
- Two linked disacharide tetrapeptide and tripeptide murein units (uncrosslinked, middle of chain) => N-Acetyl-D-glucosamine(anhydrous)N-Acetylmuramyl-tripeptide + N-Acetyl-D-glucosamine(anhydrous)N-Acetylmuramyl-tetrapeptide in the periplasm. Murein lytic transglycosylase (murein4p3p) (periplasm), encoded by WP_074257349.1 or WP_074257949.1 or WP_084193098.1 or WP_084193224.1.

Genes: WP_074257561.1, WP_074255127.1, WP_084192966.1, WP_074254279.1, WP_074255277.1, WP_074254340.1, WP_074256881.1, WP_074255093.1, WP_074257136.1, WP_074257209.1, WP_084193066.1, WP_084193234.1, WP_074257349.1, WP_074257949.1, WP_084193098.1, WP_084193224.1

Subsystem: Murein Recycling